A KEGG organism pathway
Organism: Tistrella bauzanensis L16
Genes are placed on KEGG's reference pathway by orthology. The organism may not use every step.
Only part of this genome's gene assignments is listed here.

Reactions:
  (2S,4S)-4-Hydroxy-2,3,4,5-tetrahydrodipicolinate => 2,3,4,5-Tetrahydrodipicolinate. 2,3,4,5-Tetrahydrodipicolinate + NAD+ + H2O <=> (2S,4S)-4-Hydroxy-2,3,4,5-tetrahydrodipicolinate + NADH + H+ (R04198, EC 1.17.1.8). Catalysed by 4-hydroxy-tetrahydrodipicolinate reductase: dapB (P7L64_04915), dapB (P7L64_24935).
  (2S,4S)-4-Hydroxy-2,3,4,5-tetrahydrodipicolinate => 2,3,4,5-Tetrahydrodipicolinate. 2,3,4,5-Tetrahydrodipicolinate + NADP+ + H2O <=> (2S,4S)-4-Hydroxy-2,3,4,5-tetrahydrodipicolinate + NADPH + H+ (R04199, EC 1.17.1.8). Catalysed by 4-hydroxy-tetrahydrodipicolinate reductase: dapB.
  LL-2,6-Diaminoheptanedioate <=> meso-2,6-Diaminoheptanedioate (R02735, EC 5.1.1.7). Catalysed by diaminopimelate epimerase: dapF (P7L64_23590).
  2,3,4,5-Tetrahydrodipicolinate => N-Succinyl-2-L-amino-6-oxoheptanedioate. Succinyl-CoA + 2,3,4,5-Tetrahydrodipicolinate + H2O <=> CoA + N-Succinyl-2-L-amino-6-oxoheptanedioate (R04365, EC 2.3.1.117). Catalysed by 2,3,4,5-tetrahydropyridine-2,6-dicarboxylate N-succinyltransferase: dapD (P7L64_06640).

The pathway described above: Lysine biosynthesis - Tistrella bauzanensis L16
KEGG pathway tbj00300
Class: Metabolism > Amino acid metabolism
